Histidine metabolism in Desulfosporosinus orientis DSM 765
Subsystem of EMBL GEMs Desulfosporosinus orientis DSM 765, a genome-scale metabolic model of Desulfosporosinus orientis DSM 765. It holds 12 reactions and 16 genes.
The model file names no subsystems; reactions are grouped by the subsystem or pathway that their identifiers have in BiGG, VMH, KEGG or MetaCyc, so a group may be only a fragment of its pathway.

reaction | equation | compartment | EC | gene rule | PMID
1-(5-phosphoribosyl)-5-[(5-phosphoribosylamino)methylideneamino)imidazole-4-carboxamide isomerase | 1-(5-Phosphoribosyl)-5-[(5-phosphoribosylamino)methylideneamino]imidazole-4-carboxamide <=> 5-[(5-phospho-1-deoxyribulos-1-ylamino)methylideneamino]-1-(5-phosphoribosyl)imidazole-4-carboxamide | cytosol | 5.3.1.16 | WP_014183252.1 | -
Imidazole-glycerol-3-phosphate synthase | L-Glutamine + 5-[(5-phospho-1-deoxyribulos-1-ylamino)methylideneamino]-1-(5-phosphoribosyl)imidazole-4-carboxamide => 5-Amino-1-(5-Phospho-D-ribosyl)imidazole-4-carboxamide + D-erythro-1-(Imidazol-4-yl)glycerol 3-phosphate + L-Glutamate + H+ | cytosol | 4.1.3.- | WP_014183253.1 or (WP_014183251.1 and WP_014183253.1) | -
Imidazoleglycerol-phosphate dehydratase | D-erythro-1-(Imidazol-4-yl)glycerol 3-phosphate => H2O + 3-(Imidazol-4-yl)-2-oxopropyl phosphate | cytosol | 4.2.1.19 | WP_014183250.1 | -
Histidinol-phosphate transaminase | L-Glutamate + 3-(Imidazol-4-yl)-2-oxopropyl phosphate => 2-Oxoglutarate + L-Histidinol phosphate | cytosol | 2.6.1.9 | WP_014183249.1 or WP_014187164.1 | -
Histidinol-phosphatase | H2O + L-Histidinol phosphate => L-Histidinol + Phosphate | cytosol | 3.1.3.15 | WP_014187050.1 | -
Histidinol dehydrogenase | H2O + L-Histidinol + 2 Nicotinamide adenine dinucleotide => 3 H+ + L-Histidine + 2 Nicotinamide adenine dinucleotide - reduced | cytosol | 1.1.1.23 | WP_014183248.1 | -
Histidase r | L-Histidine => Ammonium + Urocanate | cytosol | 4.3.1.3 | WP_014183988.1 | -
Urocanase | H2O + Urocanate => 4-Imidazolone-5-propanoate | cytosol | 4.2.1.49 | WP_014187248.1 | -
Imidazolonepropionase | H2O + 4-Imidazolone-5-propanoate => H+ + N-Formimidoyl-L-glutamate | cytosol | 3.5.2.7 | WP_014182977.1 or WP_014187246.1 or WP_042331876.1 | -
Phosphoribosylpyrophosphate synthetase | ATP + Alpha-D-Ribose 5-phosphate <=> AMP + H+ + 5-Phospho-alpha-D-ribose 1-diphosphate | cytosol | 2.7.6.1 | WP_014182646.1 | -
ATP phosphoribosyltransferase | ATP + 5-Phospho-alpha-D-ribose 1-diphosphate => Diphosphate + 1-(5-Phosphoribosyl)-ATP | cytosol | 2.4.2.17 | WP_014183247.1 | -
Phosphoribosyl-ATP pyrophosphatase | H2O + 1-(5-Phosphoribosyl)-ATP => H+ + Diphosphate + 1-(5-Phosphoribosyl)-AMP | cytosol | 3.6.1.31 | WP_014183254.1 | -

Genes: WP_014183247.1, WP_014183988.1, WP_014183248.1, WP_014187050.1, WP_014183249.1, WP_014187164.1, WP_014183253.1, WP_014183251.1, WP_014183250.1, WP_014182977.1, WP_014187246.1, WP_042331876.1, WP_014183254.1, WP_014183252.1, WP_014182646.1, WP_014187248.1